Pathway: Base excision repair - Cognaticolwellia beringensis
KEGG pathway cber03410
Organism: Cognaticolwellia beringensis (Prokaryotes > Bacteria > other Gammaproteobacteria > Cognaticolwellia)
Derived from the reference map by orthology, which does not show that the pathway is active here.
Class: Genetic Information Processing > Replication and repair

[Genes]
* nth (B5D82_16490): endonuclease III [K10773; EC 3.2.2.-, 4.2.99.18]
* B5D82_11800: uracil-DNA glycosylase [K03648; EC 3.2.2.27]
* B5D82_12285: A/G-specific adenine glycosylase [K03575; EC 3.2.2.31]
* B5D82_07370: DNA-formamidopyrimidine glycosylase [K10563; EC 3.2.2.23, 4.2.99.18]
* B5D82_12310: hypothetical protein [K13529; EC 3.2.2.21]
* B5D82_17090: DNA-3-methyladenine glycosylase I [K01246; EC 3.2.2.20]
* B5D82_19225: exodeoxyribonuclease III [K01142; EC 3.1.11.2]
* B5D82_07800: DNA polymerase I [K02335; EC 2.7.7.7]
* recJ (B5D82_02675): single-stranded-DNA-specific exonuclease RecJ [K07462; EC 3.1.-.-]
* B5D82_15225: DNA ligase (NAD(+)) LigA [K01972; EC 6.5.1.2]
